A KEGG organism pathway
Organism: Desmodus rotundus (common vampire bat) (Eukaryotes > Animals > Mammals > Chiroptera)
Derived from the reference map by orthology, which does not show that the pathway is active here.

[Interactions and regulation (reference wiring, genes placed by orthology)]
  NGF activates NTRK1 and NGFR by binding.
  NTRK1 activates KIDINS220, SH2B2, SH2B1/SH2B3, SHC1 group (SHC1, SHC2, SHC3, SHC4) and IRS1 by phosphorylation.
  NTRK1 activates FRS2 and PLCG1/PLCG2.
  NTRK1 binds GRB2, ABL1 and MATK.
  FRS2 binds CRKL/CRK.
  CRKL/CRK binds RAPGEF1.
  RAPGEF1 activates RAP1A/RAP1B.
  RAP1A/RAP1B activates BRAF.
  BRAF activates MAP2K1/MAP2K2.
  MAP2K1/MAP2K2 activates MAPK1/MAPK3 by phosphorylation.
  MAPK1/MAPK3 activates RPS6KA2 group (RPS6KA2, RPS6KA1, RPS6KA3, RPS6KA6) and RPS6KA5 by phosphorylation.
  MAPK1/MAPK3 inhibits HRAS group (HRAS, KRAS, NRAS, 112304041 [KRAS]) by phosphorylation.
  HRAS group activates RAF1/BRAF and PIK3R2 group (PIK3R2, PIK3R3, PIK3R1, PIK3CD, PIK3CA, PIK3CB).
  HRAS group indirectly activates MAP3K3.
  HRAS group indirectly activates MAPK14 group (MAPK14, MAPK13, MAPK12, MAPK11) by phosphorylation.
  MAP3K3 activates MAP2K5 by phosphorylation.
  MAP2K5 activates MAPK7 by phosphorylation.
  MAPK7 activates RPS6KA2 group by phosphorylation.
  RPS6KA2 group activates ATF4 by phosphorylation.
  RPS6KA2 group inhibits HRAS group by phosphorylation.
  ATF4 induces expression of BCL2.
  RAF1/BRAF activates MAP2K1/MAP2K2 by phosphorylation.
  MAPK14 group activates MAPKAPK2 by phosphorylation.
  MAPKAPK2 activates ATF4.
  PIK3R2 group activates AKT1/AKT3/AKT2 and PDPK1 via Phosphatidylinositol-3,4,5-trisphosphate.
  PDPK1 activates AKT1/AKT3/AKT2.
  AKT1/AKT3/AKT2 indirectly phosphorylates NFKBIB/NFKBIA/NFKBIE.
  AKT1/AKT3/AKT2 inhibits FOXO3, BAD and GSK3B by phosphorylation.
  FOXO3 induces expression of FASLG.
  NFKBIB/NFKBIA/NFKBIE dissociates from NFKB1/RELA.
  RPS6KA5 activates ATF4 by phosphorylation.
  KIDINS220 binds CRKL/CRK.
  SH2B1/SH2B3 binds GRB2.
  GRB2 binds SOS1/SOS2 and PTPN11.
  PTPN11 binds PIK3R2 group.
  SOS1/SOS2 activates HRAS group.
  SH2B2 binds GRB2.
  IRS1 activates PIK3R2 group.
  SHC1 group binds GAB1 and GRB2.
  GAB1 binds PIK3R2 group.
  PLCG1/PLCG2 activates PRKCD via Diacylglycerol.
  PLCG1/PLCG2 activates CALM2 group (CALM2, CALML6, CALM1, CALML4, CALM3, CALML3, 112301078 [CALM], 112321120 [CALM]) via Calcium cation.
  CALM2 group activates CAMK2G group (CAMK2G, CAMK2B, CAMK2D, CAMK2A, CAMK4).
  CAMK2G group indirectly activates ATF4.
  PRKCD activates MAP2K1/MAP2K2.
  NGFR binds ARHGDIG/ARHGDIA/ARHGDIB, PRDM4, MAGED1, TRAF6, ZNF274, RIPK2, IRAK1 group (IRAK1, IRAK2, IRAK3, IRAK4) and SORT1.
  NGFR inhibits RHOA/112307557 [RHOA].
  NGFR activates CDC42, RAC1 and BEX3.
  NGFR inhibits PIK3R2 group via N-Acylsphingosine.
  ARHGDIG/ARHGDIA/ARHGDIB activates RHOA/112307557 [RHOA].
  TRAF6 ubiquitinates ZNF274.
  TRAF6 activates MAPK9/MAPK8/MAPK10.
  MAPK9/MAPK8/MAPK10 activates JUN and TP53.
  TP53 activates BAX.
  BEX3 binds YWHAE.
  RAC1 activates MAP3K1 and MAP3K5.
  MAP3K5 activates MAP2K7.
  MAP2K7 activates MAPK9/MAPK8/MAPK10.
  MAP3K1 activates MAP2K7.
  CDC42 activates MAP3K1 and MAP3K5.
  BDNF activates NTRK2 and NGFR by binding.
  NTRK2 activates SH2B2, SH2B1/SH2B3, SHC1 group and IRS1 by phosphorylation.
  NTRK2 binds GRB2, ABL1 and MATK.
  NTRK2 activates PLCG1/PLCG2.
  NTF4 activates NTRK2 and NGFR by binding.
  NTF3 activates NTRK1, NTRK2, NTRK3 and NGFR by binding.
  NTRK3 activates SH2B2, SH2B1/SH2B3, SHC1 group and IRS1 by phosphorylation.
  NTRK3 binds GRB2, ABL1 and MATK.
  NTRK3 activates PLCG1/PLCG2.
  TP73 inhibits TP53.
  The complex of IRAK1 group + TRAF6 indirectly activates IKBKB.
  IKBKB phosphorylates NFKBIB/NFKBIA/NFKBIE.

[Genes]
  PIK3CD (112299448): phosphatidylinositol 4,5-bisphosphate 3-kinase catalytic subunit delta isoform [K00922; EC 2.7.1.153]
  PIK3CA (112307667): phosphatidylinositol 4,5-bisphosphate 3-kinase catalytic subunit alpha isoform [K00922; EC 2.7.1.153]
  PIK3CB (112310002): phosphatidylinositol 4,5-bisphosphate 3-kinase catalytic subunit beta isoform isoform X1 [K00922; EC 2.7.1.153]
  PLCG1 (112303845): 1-phosphatidylinositol 4,5-bisphosphate phosphodiesterase gamma-1 isoform X1 [K01116; EC 3.1.4.11]
  BAD (112317275): bcl2-associated agonist of cell death [K02158]
  BAX (112310132): apoptosis regulator BAX [K02159]
  BCL2 (112322759): LOW QUALITY PROTEIN: apoptosis regulator Bcl-2 [K02161]
  CALM2 (112297939): calmodulin-2 [K02183]
  CALML6 (112299615): calmodulin-like protein 6 [K02183]
  112301078: calmodulin-beta-like [K02183]
  CALM1 (112311250): calmodulin-1 [K02183]
  CALML4 (112311702): LOW QUALITY PROTEIN: calmodulin-like protein 4 [K02183]
  CALM3 (112312926): calmodulin-3 [K02183]
  112321120: calmodulin-like [K02183]
  CALML3 (112322988): calmodulin-like protein 3 [K02183]
  NFKB1 (112317867): nuclear factor NF-kappa-B p105 subunit isoform X1 [K02580]
  NFKBIB (112320245): NF-kappa-B inhibitor beta [K02581]
  NGF (112313781): beta-nerve growth factor [K02582]
  NGFR (112316485): tumor necrosis factor receptor superfamily member 16 [K02583]
  PIK3R2 (112305224): phosphatidylinositol 3-kinase regulatory subunit beta [K02649]
  PIK3R3 (112314466): phosphoinositide-3-kinase regulatory subunit alpha/beta/delta [K02649]
  PIK3R1 (112321016): phosphatidylinositol 3-kinase regulatory subunit alpha isoform X1 [K02649]
  HRAS (112317099): GTPase HRas isoform X1 [K02833]
  GSK3B (112320540): glycogen synthase kinase-3 beta isoform X1 [K03083; EC 2.7.11.26]
  SOS1 (112297971): son of sevenless homolog 1 isoform X1 [K03099]
  SOS2 (112310995): son of sevenless homolog 2 [K03099]
  TRAF6 (112303407): TNF receptor-associated factor 6 isoform X1 [K03175; EC 2.3.2.27]
  NTRK1 (112315668): high affinity nerve growth factor receptor [K03176; EC 2.7.10.1]
  RAP1A (112313714): ras-related protein Rap-1A [K04353]
  BDNF (112303343): brain-derived neurotrophic factor isoform X1 [K04355]
  NTF3 (112321936): neurotrophin-3 [K04356]
  NTRK2 (112304477): BDNF/NT-3 growth factors receptor isoform X1 [K04360; EC 2.7.10.1]
  GRB2 (112298645): growth factor receptor-bound protein 2 [K04364]
  BRAF (112299790): serine/threonine-protein kinase B-raf [K04365; EC 2.7.11.1]
  RAF1 (112301126): RAF proto-oncogene serine/threonine-protein kinase isoform X1 [K04366; EC 2.7.11.1]
  MAP2K1 (112311345): dual specificity mitogen-activated protein kinase kinase 1 [K04368; EC 2.7.12.2]
  MAP2K2 (112312483): dual specificity mitogen-activated protein kinase kinase 2 [K04369; EC 2.7.12.2]
  MAPK1 (112301746): mitogen-activated protein kinase 1 [K04371; EC 2.7.11.24]
  MAPK3 (112304801): mitogen-activated protein kinase 3 [K04371; EC 2.7.11.24]
  RPS6KA2 (112297421): ribosomal protein S6 kinase alpha-2 isoform X1 [K04373; EC 2.7.11.1]
  RPS6KA1 (112299247): ribosomal protein S6 kinase alpha-1 isoform X1 [K04373; EC 2.7.11.1]
  RPS6KA3 (112313403): LOW QUALITY PROTEIN: ribosomal protein S6 kinase alpha-3 [K04373; EC 2.7.11.1]
  RPS6KA6 (112315102): ribosomal protein S6 kinase alpha-6 [K04373; EC 2.7.11.1]
  ATF4 (112321682): cyclic AMP-dependent transcription factor ATF-4 [K04374]
  FASLG (112297049): tumor necrosis factor ligand superfamily member 6 [K04389]
  RAC1 (112319549): ras-related C3 botulinum toxin substrate 1 [K04392]
  CDC42 (112299195): cell division control protein 42 homolog isoform X1 [K04393]
  MAP3K1 (112315269): mitogen-activated protein kinase kinase kinase 1 [K04416; EC 2.7.11.25]
  MAP3K3 (112316249): mitogen-activated protein kinase kinase kinase 3 [K04421; EC 2.7.11.25]
  MAP3K5 (112297079): mitogen-activated protein kinase kinase kinase 5 [K04426; EC 2.7.11.25]
  MAP2K7 (112305131): dual specificity mitogen-activated protein kinase kinase 7 isoform X1 [K04431; EC 2.7.12.2]
  CRKL (112301790): crk-like protein [K04438]
  CRK (112308445): adapter molecule crk isoform X1 [K04438]
  MAPK9 (112296379): mitogen-activated protein kinase 9 isoform X1 [K04440; EC 2.7.11.24]
  MAPK8 (112305558): mitogen-activated protein kinase 8 isoform X1 [K04440; EC 2.7.11.24]
  MAPK10 (112317841): mitogen-activated protein kinase 10 isoform X1 [K04440; EC 2.7.11.24]
  MAPK14 (112302047): mitogen-activated protein kinase 14 isoform X1 [K04441; EC 2.7.11.24]
  MAPK13 (112302140): mitogen-activated protein kinase 13 [K04441; EC 2.7.11.24]
  MAPK12 (112321896): mitogen-activated protein kinase 12 [K04441; EC 2.7.11.24]
  MAPK11 (112322057): mitogen-activated protein kinase 11-like [K04441; EC 2.7.11.24]
  MAPKAPK2 (112318256): MAP kinase-activated protein kinase 2 [K04443; EC 2.7.11.1]
  RPS6KA5 (112311411): ribosomal protein S6 kinase alpha-5 [K04445; EC 2.7.11.1]
  JUN (112314642): LOW QUALITY PROTEIN: transcription factor AP-1 [K04448]
  TP53 (112308825): cellular tumor antigen p53 [K04451]
  AKT1 (112311458): RAC-alpha serine/threonine-protein kinase isoform X1 [K04456; EC 2.7.11.1]
  AKT3 (112318919): RAC-gamma serine/threonine-protein kinase [K04456; EC 2.7.11.1]
  AKT2 (112320130): RAC-beta serine/threonine-protein kinase [K04456; EC 2.7.11.1]
  MAP2K5 (112311249): dual specificity mitogen-activated protein kinase kinase 5 isoform X1 [K04463; EC 2.7.12.2]
  MAPK7 (112308530): mitogen-activated protein kinase 7 [K04464; EC 2.7.11.24]
  PSEN1 (112311152): presenilin-1 isoform X1 [K04505; EC 3.4.23.-]
  112307557: transforming protein RhoA-like isoform X1 [K04513]
  RHOA (112309492): transforming protein RhoA [K04513]
  CAMK2G (112305463): calcium/calmodulin-dependent protein kinase type II subunit gamma [K04515; EC 2.7.11.17]
  CAMK2B (112306861): calcium/calmodulin-dependent protein kinase type II subunit beta isoform X1 [K04515; EC 2.7.11.17]
  CAMK2D (112312435): calcium/calmodulin-dependent protein kinase type II subunit delta isoform X1 [K04515; EC 2.7.11.17]
  CAMK2A (112319561): calcium/calmodulin-dependent protein kinase type II subunit alpha isoform X1 [K04515; EC 2.7.11.17]
  PSEN2 (112318833): presenilin-2 [K04522; EC 3.4.23.-]
  IRAK1 (112296346): interleukin-1 receptor-associated kinase 1 [K04730; EC 2.7.11.1]
  IRAK2 (112301234): LOW QUALITY PROTEIN: interleukin-1 receptor-associated kinase-like 2 [K04731; EC 2.7.11.1]
  IRAK3 (112318993): interleukin-1 receptor-associated kinase 3 [K04732; EC 2.7.11.1]
  IRAK4 (112318391): interleukin-1 receptor-associated kinase 4 [K04733; EC 2.7.11.1]
  NFKBIA (112296519): NF-kappa-B inhibitor alpha [K04734]
  RELA (112317202): transcription factor p65 [K04735]
  NTRK3 (112305916): NT-3 growth factor receptor isoform X1 [K05101; EC 2.7.10.1]
  PLCG2 (112300725): 1-phosphatidylinositol 4,5-bisphosphate phosphodiesterase gamma-2 [K05859; EC 3.1.4.11]
  CAMK4 (112307173): calcium/calmodulin-dependent protein kinase type IV [K05869; EC 2.7.11.17]
  NFKBIE (112302226): NF-kappa-B inhibitor epsilon [K05872]
  PRKCD (112301220): protein kinase C delta type isoform X1 [K06068; EC 2.7.11.13]
  PDPK1 (112298319): 3-phosphoinositide-dependent protein kinase 1 [K06276; EC 2.7.11.1]
  RAPGEF1 (112306444): Rap guanine nucleotide exchange factor 1 [K06277]
  SHC1 (112316734): LOW QUALITY PROTEIN: SHC-transforming protein 1 [K06279]
  ABL1 (112306226): tyrosine-protein kinase ABL1 [K06619; EC 2.7.10.2]
  YWHAE (112308406): 14-3-3 protein epsilon [K06630]
  SH2B2 (112314753): SH2B adapter protein 2 [K07193]
  IKBKB (112321547): inhibitor of nuclear factor kappa-B kinase subunit beta isoform X1 [K07209; EC 2.7.11.10]
  PTPN11 (112310448): tyrosine-protein phosphatase non-receptor type 11 [K07293; EC 3.1.3.48]
  112304041: GTPase KRas [K07827]
  KRAS (112318275): LOW QUALITY PROTEIN: GTPase KRas [K07827]
  NRAS (112313707): GTPase NRas [K07828]
  RAP1B (112318977): ras-related protein Rap-1b [K07836]
  RIPK2 (112310313): receptor-interacting serine/threonine-protein kinase 2 [K08846; EC 2.7.11.1]
  MATK (112312416): megakaryocyte-associated tyrosine-protein kinase [K08888; EC 2.7.10.2]
  FOXO3 (112296999): forkhead box protein O3 [K09408]
  GAB1 (112312362): GRB2-associated-binding protein 1 [K09593]
  TP73 (112299441): tumor protein p73 [K10148]
  SORT1 (112314023): sortilin isoform X1 [K12388]
  NTF4 (112310216): neurotrophin-4 [K12457]
  ZNF274 (112313583): zinc finger protein 274 [K12458]
  SH2B1 (112304807): SH2B adaptor protein 1/3 [K12459]
  SH2B3 (112310463): SH2B adaptor protein 1/3 [K12459]
  KIDINS220 (112297702): ankyrin repeat-rich membrane spanning protein [K12460]
  FRS2 (112319161): fibroblast growth factor receptor substrate 2 [K12461]
  ARHGDIG (112298460): rho GDP-dissociation inhibitor 3 [K12462]
  ARHGDIA (112298718): rho GDP-dissociation inhibitor 1 [K12462]
  ARHGDIB (112318393): rho GDP-dissociation inhibitor 2 [K12462]
  PRDM4 (112321777): PR domain zinc finger protein 4 [K12463; EC 2.1.1.-]
  MAGED1 (112322496): melanoma-associated antigen D1 [K12464]
  BEX3 (112296876): protein BEX3 [K12465]
  BEX3 (112311550): protein BEX3 [K12465]
  IRS1 (112307950): insulin receptor substrate 1 [K16172]
  SHC2 (112312297): SHC-transforming protein 2 [K17447]
  SHC3 (112307260): SHC-transforming protein 3 [K17448]
  SHC4 (112311774): SHC-transforming protein 4 [K17449]

The pathway described above: Neurotrophin signaling pathway - Desmodus rotundus (common vampire bat)
KEGG pathway dro04722
Class: Organismal Systems > Nervous system
